Organism: Skermanella stibiiresistens SB22. Proteins placed by automatic annotation (unreviewed entries).

Sub-pathway: L-leucine from 3-methyl-2-oxobutanoate
Step 1 of 4: 2-isopropylmalate synthase (EC 2.3.3.13). Genes: leuA (N825_28595, W9H5F2)
  3-methyl-2-oxobutanoate + acetyl-CoA + H2O = (2S)-2-isopropylmalate + CoA + H(+) [RHEA:21524]
Step 2 of 4: 3-isopropylmalate dehydratase (EC 4.2.1.33). Genes: leuC (N825_09670, W9GVB7), leuD (N825_09665, W9GVL0), leuC (N825_31670, W9H4R1), leuD (N825_31665, W9H5A4), N825_24545 (W9H660), N825_24540 (W9H6R0)
  (2R,3S)-3-isopropylmalate = (2S)-2-isopropylmalate [RHEA:32287]
Step 3 of 4: 3-isopropylmalate dehydrogenase (EC 1.1.1.85). Genes: leuB (N825_31660, W9HBG9)
  (2R,3S)-3-isopropylmalate + NAD(+) = 4-methyl-2-oxopentanoate + CO2 + NADH [RHEA:32271]
Step 4 of 4: branched-chain-amino-acid transaminase (EC 2.6.1.42). Genes: ilvE (N825_31190, W9H8Z6)
  L-leucine + 2-oxoglutarate = 4-methyl-2-oxopentanoate + L-glutamate [RHEA:18321]
  L-valine + 2-oxoglutarate = 3-methyl-2-oxobutanoate + L-glutamate [RHEA:24813]
  L-isoleucine + 2-oxoglutarate = (S)-3-methyl-2-oxopentanoate + L-glutamate [RHEA:24801]

Pathway: L-leucine biosynthesis (amino-acid biosynthesis) in Skermanella stibiiresistens SB22.
